A KEGG organism pathway
Organism: Azospirillum lipoferum (Prokaryotes > Bacteria > Alphaproteobacteria > Azospirillum)
Projected from a reference pathway through KEGG orthologs, so not all of it need apply to this organism.

[Interactions and regulation (reference wiring, genes placed by orthology)]
- meaD activates Cob(II)alamin by binding.
- Cobamide coenzyme activates mutB.
- Cobamide coenzyme binds meaB.
- meaB binds mutB.

[Genes]
- meaD (AZOLI_p50297): ATP:cob(I)alamin adenosyltransferase [K00798; EC 2.5.1.17]
- meaB (AZOLI_0281): chaperone of methylmalonyl-CoA mutase [K07588; EC 3.6.5.-]
- mutB (AZOLI_p30500): adenosylcobalamin-dependent methylmalonyl-CoA mutase large subunit [K01847; EC 5.4.99.2]
- metH (AZOLI_0758): B12-dependent homocysteine-N5-methyltetrahydrofolate transmethylase [K00548; EC 2.1.1.13]

The pathway described above: Cobalamin transport and metabolism - Azospirillum lipoferum
KEGG pathway ali04980
Class: Organismal Systems > Digestive system
